MapMan bin: Solute transport > primary active transport > V-type ATPase complex > peripheral V1 subcomplex > subunit C
Species: Dioscorea dumetorum
Database: MapMan bin assignment (PLAZA 5.0)
Identifier: 24.1.1.2.3
Parent bin: Solute transport > primary active transport > V-type ATPase complex > peripheral V1 subcomplex

Genes assigned to this bin (1):
- DDU521G0410
